Organism: Pseudooceanicola albus. Proteins placed by automatic annotation (unreviewed entries).

Sub-pathway: glycolate from 2-phosphoglycolate
Step 1 of 1: phosphoglycolate phosphatase (EC 3.1.3.18). Genes: gph (GR170_20445, A0A6L7GBN2)
  2-phosphoglycolate + H2O = glycolate + phosphate [RHEA:14369]

Pathway: glycolate biosynthesis (organic acid metabolism) in Pseudooceanicola albus.
